4-amino-2-methyl-5-diphosphomethylpyrimidine biosynthesis

Organism: Zea mays Oh43
Source: MaizeGDB_E2P2_Oh43 E2P2 pathway table (computationally predicted pathway/genome database)

Identifier: PWY-6890
Synonyms: HMP-PP biosynthesis
Pathway class: 4-amino-2-methyl-5-diphosphomethylpyrimidine biosynthesis
Linked pathways: 5-amino-1-(5-phospho-β-D-ribosyl)imidazole -> 5-Aminoimidazole Ribonucleotide Biosynthesis; 4-amino-2-methyl-5-(diphosphooxymethyl)pyrimidine -> thiamine diphosphate biosynthesis I (E. coli); 5-amino-1-(5-phospho-β-D-ribosyl)imidazole -> 5-aminoimidazole ribonucleotide biosynthesis I -> 5-aminoimidazole ribonucleotide biosynthesis II; 4-amino-2-methyl-5-(diphosphooxymethyl)pyrimidine -> thiamine diphosphate biosynthesis I (E. coli)
Evidence in the reference record: experimental

Summary (from the reference record of this pathway):
General Background Thiamin diphosphate, also known as vitamin B1, is known to play a fundamental role in energy metabolism. It is an essential cofactor for a variety of enzymes such as transketolase, pyruvate dehydrogenase, pyruvate decarboxylase, and α-ketoglutarate dehydrogenase [PMID 15326535]. Its discovery followed from the original early research on the anti-beriberi factor found in rice bran. Beriberi, a neurological disease, was particularly prevalent in Asia, where the refining of rice resulted in the removal of the thiamin-containing husk. Thiamin is synthesized de novo by microorganisms, plants and some lower eukaryotes (e.g. Plasmodium), but not by higher eukaryotes, which must obtain it through their diet. Thiamin biosynthesis is composed of the separate formation of the pyrimidine and thiazole moieties, which are subsequently coupled to form thiamine phosphate (see for example thiamine diphosphate biosynthesis II (Bacillus)). About This Pathway This pathway describes the synthesis of the pyrimidine moiety of thiamin. Starting with 5-amino-1-(5-phospho-β-D-ribosyl)imidazole, an intermdiate in purine biosynthesis, two enzymatic steps, catalyzed by ThiC and ThiD, produce 4-amino-2-methyl-5-(diphosphomethyl)pyrimidine. The first reaction is one of the most complicated rearrangement reactions known. The ThiC enzyme belongs to the radical SAM family, all members of which utilize S-adenosyl-L-methionine (SAM) to generate an 5'-deoxyadenosyl radical that in turn serves as an oxidant for a wide variety of enzymatic reactions [PMID 18953358]. The first stage of catalysis is the reduction of SAM to produce L-methionine and a 5-deoxyadenosyl radical, which is generated at the active site. The radical reacts directly with the substrate to catalyze a complex rearrangement reaction that includes two iterative hydrogen atom abstractions (which necessitates the regeneration of the radical following the first abstraction). C1' and C3' of the substrate, which are not inorporated into the product, are converted to formate and carbon monoxide, respectively [PMID 20886485]. The second enzyme, ThiD, is a simple kinase. It is a bifunctional enzyme, and can also phosphorylate 4-amino-2-methyl-5-pyrimidinemethanol, as a part of a thiamin salvage pathway (see thiamine salvage II) [PMID 14973012].

Reactions in order:
1. S-adenosyl-L-methionine + 5-amino-1-(5-phospho-β-D-ribosyl)imidazole => 4-amino-2-methyl-5-(phosphooxymethyl)pyrimidine + 5'-deoxyadenosine + L-methionine + formate + carbon monoxide + 3 H+ (EC 4.1.99.17; PYRIMSYN1-RXN)
   enzyme: phosphomethylpyrimidine synthase, encoded by Zm00039ab052260
2. 4-amino-2-methyl-5-(phosphooxymethyl)pyrimidine + ATP => 4-amino-2-methyl-5-(diphosphooxymethyl)pyrimidine + ADP (EC 2.7.4.7; PYRIMSYN3-RXN)
   no enzyme is linked to this step in the database

Genes (1): Zm00039ab052260
